N-acetylneuraminate degradation in Butyrivibrio hungatei

Class: Amino-sugar metabolism. Proteins placed by automatic annotation (unreviewed entries).

Sub-pathway: D-fructose 6-phosphate from N-acetylneuraminate
Step 5 of 5: glucosamine-6-phosphate deaminase (EC 3.5.99.6). Genes: nagB (bhn_I0108, A0A1D9NY69)
  alpha-D-glucosamine 6-phosphate + H2O = beta-D-fructose 6-phosphate + NH4(+) [RHEA:12172]
